Protein biosynthesis > mRNA quality control > NGD No-Go Decay
Citrus clementina, MapMan bin assignment (PLAZA 5.0)

Identifier: 17.3.3
Parent bin: Protein biosynthesis > mRNA quality control
Child terms with annotated genes: Protein biosynthesis > mRNA quality control > NGD No-Go Decay > DOM34-HBS1 aberrant mRNA detection complex (3); Protein biosynthesis > mRNA quality control > NGD No-Go Decay > Ribosome-associated Quality Control (RQC) complex (3); Protein biosynthesis > mRNA quality control > NGD No-Go Decay > peptidyl-tRNA hydrolase (VMS1) (1)

Protein biosynthesis > mRNA quality control > NGD No-Go Decay > DOM34-HBS1 aberrant mRNA detection complex (3):
- LOC18038525 (protein PELOTA 1)
- LOC18048105 (protein PELOTA 1)
- LOC18053945 (HBS1-like protein)

Protein biosynthesis > mRNA quality control > NGD No-Go Decay > Ribosome-associated Quality Control (RQC) complex (3):
LOC18031395, LOC18040876, LOC18046980

Protein biosynthesis > mRNA quality control > NGD No-Go Decay > peptidyl-tRNA hydrolase (VMS1) (1):
LOC18048483
